Organism: Beta vulgaris subsp. vulgaris
Source: MapMan bin assignment (MapMan store resource 534)

Genes assigned to this bin (2):
- bv1_019990_pxrc
- bv8_185590_kjww

MapMan bin: Solute transport > carrier-mediated transport > VIT family > metal cation transporter (VIT)
Identifier: 24.2.12.1
Parent bin: Solute transport > carrier-mediated transport > VIT family
